MapMan bin: External stimuli response > light > UV-A/blue light > zeitlupe-mediated photoperception > regulator protein (GIGANTEA)
Species: Solanum lycopersicum
Database: MapMan bin assignment (PLAZA 5.0)
Identifier: 26.1.2.3.2
Parent bin: External stimuli response > light > UV-A/blue light > zeitlupe-mediated photoperception

Genes assigned to this bin (2):
- LOC101258346 (protein GIGANTEA-like)
- LOC101255788 (protein GIGANTEA)
